miR-509-3p alteration of YAP1/ECM axis
Organism: Rattus norvegicus. WikiPathways WP3967.
This pathway was inferred from Homo sapiens pathway WP3967.gpml (WP3967_r137165) with a 89.0% conversion rate.
Classified as: Hippo signaling pathway; cancer pathway; cancer; ovarian cancer

Summary of findings for miR-509-3p and the YAP1/ECM axis. Reference.
Collectively, the results suggest that miR-509-3p-mediated changes in levels of YAP1 and ECM genes impair migration, invasion, and spheroid formation and so may attenuate metastatic progression in advanced stage ovarian cancer. Further, results suggest that the direct downstream miR-509-3p target YAP1 is likely a critical driver of cellular migration and spheroid formation in ovarian cancers in which levels of YAP1 protein are high. 

Proteins on this pathway have targeted assays available via the CPTAC Assay Portal.

How the pathway is wired:
- cell leads to ECM
- Extracellular matrix ligands <-> Receptors
- Receptors <-> Connectors signal transducers
- Receptors -- Ednra
- Connectors signal transducers -- Bcar1
- Connectors signal transducers <-> Cytoskeleton
- Cytoskeleton <-> Yap1
- Yap1 <-> Yap1 [nucleus]
- Ednra leads to ECM
- Mir509 inhibits Bcar1 (dashed line)
- Mir509 leads to Ednra (dashed line)
- Mir509 leads to Fn1 (dashed line)
- Mir509 leads to Sparc (dashed line)
- Mir509 inhibits Thbs2 (dashed line)
- Mir509 inhibits Yap1
- Mir509 inhibits Gpc6 (dashed line)
- Mir509 inhibits Col1a1 (dashed line)
- Mir509 inhibits Col3a1 (dashed line)
- Mir509 inhibits Twist1 (dashed line)
- Mir509 leads to SNAI2 (dashed line)
- Mir509 inhibits Col5a1 (dashed line)
- Mir509 inhibits PBX3 (dashed line)
- (Yap1, Tead1, Tead2, Tead3, Tead4) -> (Fn1, Sparc, Thbs2, Gpc6, Col1a1, Col3a1, Col5a1) (transcription/translation) (promoted by SNAI2, Twist1, PBX3)

Members (18): Bcar1, Ednra, Fn1, Sparc, Thbs2, Gpc6, Col1a1, Col3a1, Col5a1, Pbx3, Twist1, Snai2, Yap1, Mir509, Tead1, Tead2, Tead3, Tead4

Diagram labels: Stromal cells; Tumor cells; Glycoproteins; Proteoglycans; Collagens
References:
- Pan Y et al. (2016) miR-509-3p is clinically significant and strongly attenuates cellular migration and multi-cellular spheroids in ovarian cancer. Oncotarget. PMID 27036018